KDO(2)-lipid A biosynthesis in Rodentibacter myodis

Class: Glycolipid biosynthesis. Proteins placed by automatic annotation (unreviewed entries).

Sub-pathway: KDO(2)-lipid A from CMP-3-deoxy-D-manno-octulosonate and lipid IV(A)
Step 3 of 4: Kdo2-lipid IVA acyltransferase (EC 2.3.1.241). Genes: lpxL (BKL49_06005, A0A1V3JQJ6)
  an alpha-Kdo-(2->4)-alpha-Kdo-(2->6)-lipid IVA + a fatty acyl-[ACP] = an alpha-Kdo-(2->4)-alpha-Kdo-(2->6)-(acyl)-lipid IVA + holo-[ACP] [RHEA:69396]
Step 4 of 4: acyl-Kdo2-lipid IVA acyltransferase (EC 2.3.1.243). Genes: lpxM (BKL49_07155, A0A1V3JP06)
  an alpha-Kdo-(2->4)-alpha-Kdo-(2->6)-(acyl)-lipid IVA + a fatty acyl-[ACP] = an alpha-Kdo-(2->4)-alpha-Kdo-(2->6)-lipid A + holo-[ACP] [RHEA:69400]

Not placed at a step:
Other members. Genes: acpP (BKL49_00345, A0A1V3JTR0)
